Glycerolipid metabolism - Schaalia odontolytica
KEGG pathway soo00561
Organism: Schaalia odontolytica (Prokaryotes > Bacteria > Actinomycetota > Schaalia)
Genes are placed on KEGG's reference pathway by orthology. The organism may not use every step.
Class: Metabolism > Lipid metabolism

[Reactions]
1-Acyl-sn-glycerol 3-phosphate => Phosphatidate. Phosphatidate + CoA <=> 1-Acyl-sn-glycerol 3-phosphate + Acyl-CoA (R02241, EC 2.3.1.51). Catalysed by 1-acyl-sn-glycerol-3-phosphate acyltransferase: FBF35_04580.
sn-Glycerol 3-phosphate => Glycerol. sn-Glycerol 3-phosphate + H2O <=> Glycerol + Orthophosphate (R00841, EC 3.1.3.21). Catalysed by glycerol-1-phosphatase: FBF35_04930.
Glycerol => sn-Glycerol 3-phosphate. ATP + Glycerol <=> ADP + sn-Glycerol 3-phosphate (R00847, EC 2.7.1.30). Catalysed by glycerol kinase: glpK (FBF35_08975).
1,2-Diacyl-sn-glycerol => Phosphatidate. ATP + 1,2-Diacyl-sn-glycerol <=> ADP + Phosphatidate (R02240, EC 2.7.1.107). Catalysed by diacylglycerol kinase (ATP): FBF35_03810, FBF35_10100.
Digalactosyl-diacylglycerol => 1,2-Diacyl-3-beta-D-galactosyl-sn-glycerol. Digalactosyl-diacylglycerol + H2O <=> 1,2-Diacyl-3-beta-D-galactosyl-sn-glycerol + D-Galactose (R04470, EC 3.2.1.22). Catalysed by alpha-galactosidase: FBF35_01965.
Glycerone => Glycerone phosphate. Phosphoenolpyruvate + Glycerone <=> Pyruvate + Glycerone phosphate (R01012, EC 2.7.1.121). Catalysed by phosphoenolpyruvate---glycerone phosphotransferase subunit DhaK: dhaK (FBF35_06180), dhaK (FBF35_10290); phosphoenolpyruvate---glycerone phosphotransferase subunit DhaL: dhaL (FBF35_06175), FBF35_10285; phosphoenolpyruvate---glycerone phosphotransferase subunit DhaM: FBF35_06170.
D-Glycerate => 2-Phospho-D-glycerate. D-Glycerate + ATP <=> 2-Phospho-D-glycerate + ADP (R08572, EC 2.7.1.165). Catalysed by glycerate 2-kinase: FBF35_04550.
Glycerol <=> D-Glyceraldehyde. Glycerol + NADP+ <=> D-Glyceraldehyde + NADPH + H+ (R01041, EC 1.1.1.2). Catalysed by alcohol dehydrogenase (NADP+): FBF35_03850.

[Compounds on the reference map, across all species]
UDP-glucose; Acyl-CoA; sn-Glycerol 3-phosphate; D-Glucose 1-phosphate; Glycerone phosphate; Glycerol; Fatty acid; Acyl-[acyl-carrier protein]; Glycerone; 3-Phospho-D-glycerate; D-Glycerate; Phosphatidate; Triacylglycerol; D-Glyceraldehyde; 2-Phospho-D-glycerate; 1,2-Diacyl-sn-glycerol; 1-Acyl-sn-glycerol 3-phosphate; 3-Hydroxypropanal; 1-Acylglycerol; Acyl phosphate; Propane-1,3-diol; 1,2-Diacyl-3-beta-D-galactosyl-sn-glycerol; 3-D-Glucosyl-1,2-diacylglycerol; 2-Acyl-3-O-(beta-D-galactosyl)-sn-glycerol; 1,2-Diacyl-3-[3-(alpha-D-N-acetylneuraminyl)-beta-D-galactosyl]-sn-glycerol; 3-beta-D-Galactosyl-sn-glycerol; Digalactosyl-diacylglycerol; Acyl1-monogalactosyl-diacylglycerol; Diglucosyldiacylglycerol; Glycerophosphoglycoglycerolipid; Lipoteichoic acid; 1,2-Diacyl-3-alpha-D-glucosyl-sn-glycerol; alpha-Kojibiosyldiacylglycerol; UDP-6-sulfoquinovose; Sulfoquinovosyldiacylglycerol; Glycerophosphoglycoglycerolipid; Lipoteichoic acid; 1,2-Diacyl-3-O-[beta-D-galactosyl-(1->6)-beta-D-galactosyl]-sn-glycerol

[Related pathways]
Glycolysis / Gluconeogenesis; Glycerophospholipid metabolism
